Protein modification > phosphorylation > TKL protein kinase superfamily > receptor-like protein kinase (RLCK-VI)
Trifolium pratense, MapMan bin assignment (PLAZA 5.0)

Identifier: 18.4.1.36
Parent bin: Protein modification > phosphorylation > TKL protein kinase superfamily

Genes assigned to this bin (9):
TPR.G5345, TPR.G6331, TPR.G16938, TPR.G28194, TPR.G16688, TPR.G5447, TPR.G8912, TPR.G30562, TPR.G29836
